Glycolysis / Gluconeogenesis - Propionibacterium australiense
KEGG pathway paus00010
Organism: Propionibacterium australiense (Prokaryotes > Bacteria > Actinomycetota > Propionibacterium)
Projected from a reference pathway through KEGG orthologs, so not all of it need apply to this organism.
Class: Metabolism > Carbohydrate metabolism

Glycolysis is the process of converting glucose into pyruvate and generating small amounts of ATP (energy) and NADH (reducing power). It is a central pathway that produces important precursor metabolites: six-carbon compounds of glucose-6P and fructose-6P and three-carbon compounds of glycerone-P, glyceraldehyde-3P, glycerate-3P, phosphoenolpyruvate, and pyruvate. Acetyl-CoA, another important precursor metabolite, is produced by oxidative decarboxylation of pyruvate. When the enzyme genes of this pathway are examined in completely sequenced genomes, the reaction steps of three-carbon compounds from glycerone-P to pyruvate form a conserved core module, which is found in almost all organisms and which sometimes contains operon structures in bacterial genomes. Gluconeogenesis is a synthesis pathway of glucose from noncarbohydrate precursors. It is essentially a reversal of glycolysis with minor variations of alternative paths.

Glycolysis (Embden-Meyerhof pathway), glucose => pyruvate (module M00001, complete in this genome)
1) alpha-D-Glucose => alpha-D-Glucose 6-phosphate. Polyphosphate + alpha-D-Glucose <=> Polyphosphate + alpha-D-Glucose 6-phosphate (R02189, EC 2.7.1.63). Catalysed by polyphosphate glucokinase: ppgK (NCTC13651_02628).
2) alpha-D-Glucose 6-phosphate <=> D-Fructose 6-phosphate (R13199, EC 5.3.1.9). Catalysed by glucose-6-phosphate isomerase: pgi (NCTC13651_00382).
3) D-Fructose 6-phosphate => D-Fructose 1,6-bisphosphate. ATP + D-Fructose 6-phosphate <=> ADP + D-Fructose 1,6-bisphosphate (R00756, EC 2.7.1.11). Catalysed by 6-phosphofructokinase 1: pfkA_1 (NCTC13651_00162); 6-phosphofructokinase 2: lacC_1 (NCTC13651_02528); ATP-dependent phosphofructokinase / diphosphate-dependent phosphofructokinase: pfkA_2 (NCTC13651_01558).
4) D-Fructose 1,6-bisphosphate <=> Glycerone phosphate + D-Glyceraldehyde 3-phosphate (R01068, EC 4.1.2.13). Catalysed by fructose-bisphosphate aldolase, class I: fda (NCTC13651_00120); fructose-bisphosphate aldolase, class II: fba_1 (NCTC13651_02390), fba_2 (NCTC13651_02472), fba_3 (NCTC13651_02621).
5) Glycerone phosphate <=> D-Glyceraldehyde 3-phosphate. D-Glyceraldehyde 3-phosphate <=> Glycerone phosphate (R01015, EC 5.3.1.1). Catalysed by triosephosphate isomerase (TIM): tpiA (NCTC13651_01817), NCTC13651_02389.
6) D-Glyceraldehyde 3-phosphate <=> 3-Phospho-D-glyceroyl phosphate. D-Glyceraldehyde 3-phosphate + Orthophosphate + NAD+ <=> 3-Phospho-D-glyceroyl phosphate + NADH + H+ (R01061, EC 1.2.1.12). Catalysed by glyceraldehyde 3-phosphate dehydrogenase (phosphorylating): gap (NCTC13651_01819).
7) 3-Phospho-D-glyceroyl phosphate <=> 3-Phospho-D-glycerate. ATP + 3-Phospho-D-glycerate <=> ADP + 3-Phospho-D-glyceroyl phosphate (R01512, EC 2.7.2.3). Catalysed by phosphoglycerate kinase: pgk (NCTC13651_01818).
8) 3-Phospho-D-glycerate <=> 2-Phospho-D-glycerate. 2-Phospho-D-glycerate <=> 3-Phospho-D-glycerate (R01518, EC 5.4.2.11). Catalysed by 2,3-bisphosphoglycerate-dependent phosphoglycerate mutase: NCTC13651_00127, gpmA_4 (NCTC13651_02400).
9) 2-Phospho-D-glycerate <=> Phosphoenolpyruvate. 2-Phospho-D-glycerate <=> Phosphoenolpyruvate + H2O (R00658, EC 4.2.1.11). Catalysed by enolase 1/2/3: eno (NCTC13651_00566).
10) Phosphoenolpyruvate => Pyruvate. ATP + Pyruvate <=> ADP + Phosphoenolpyruvate (R00200, EC 2.7.1.40). Catalysed by pyruvate kinase: pyk (NCTC13651_01860).

Pyruvate oxidation, pyruvate => acetyl-CoA (module M00307, complete in this genome)
1) Pyruvate + Thiamin diphosphate => 2-(alpha-Hydroxyethyl)thiamine diphosphate. Pyruvate + Thiamin diphosphate <=> 2-(alpha-Hydroxyethyl)thiamine diphosphate + CO2 (R00014, EC 1.2.4.1). Catalysed by pyruvate dehydrogenase E1 component: aceE (NCTC13651_01087).
2) 2-(alpha-Hydroxyethyl)thiamine diphosphate + Enzyme N6-(lipoyl)lysine <=> [Dihydrolipoyllysine-residue acetyltransferase] S-acetyldihydrolipoyllysine + Thiamin diphosphate (R03270, EC 1.2.4.1). Catalysed by pyruvate dehydrogenase E1 component: aceE.
3) [Dihydrolipoyllysine-residue acetyltransferase] S-acetyldihydrolipoyllysine <=> Acetyl-CoA + Enzyme N6-(dihydrolipoyl)lysine. Acetyl-CoA + Enzyme N6-(dihydrolipoyl)lysine <=> CoA + [Dihydrolipoyllysine-residue acetyltransferase] S-acetyldihydrolipoyllysine (R02569, EC 2.3.1.12). Catalysed by pyruvate dehydrogenase E2 component (dihydrolipoyllysine-residue acetyltransferase): dlaT (NCTC13651_00757).
Alternative to steps 1-3: Pyruvate => Acetyl-CoA. Pyruvate + CoA + NAD+ <=> Acetyl-CoA + CO2 + NADH + H+ (R00209, EC 1.2.1.104). Catalysed by pyruvate dehydrogenase E1 component: aceE; dihydrolipoyl dehydrogenase: lpd (NCTC13651_01228); pyruvate dehydrogenase E2 component (dihydrolipoyllysine-residue acetyltransferase): dlaT. Alternatively: 2 Reduced ferredoxin + Acetyl-CoA + CO2 + 2 H+ <=> 2 Oxidized ferredoxin + Pyruvate + CoA (R01196, EC 1.2.7.1, 1.2.7.11). Catalysed by 2-oxoglutarate/2-oxoacid ferredoxin oxidoreductase subunit alpha: NCTC13651_01971; 2-oxoglutarate/2-oxoacid ferredoxin oxidoreductase subunit beta: NCTC13651_01972; pyruvate-ferredoxin/flavodoxin oxidoreductase: porA (NCTC13651_00003). Alternatively: Pyruvate + CoA + Oxidized flavodoxin <=> Acetyl-CoA + CO2 + Reduced flavodoxin (R10866, EC 1.2.8.1). Catalysed by pyruvate-ferredoxin/flavodoxin oxidoreductase: porA.
4) Enzyme N6-(dihydrolipoyl)lysine <=> Enzyme N6-(lipoyl)lysine. Enzyme N6-(dihydrolipoyl)lysine + NAD+ <=> Enzyme N6-(lipoyl)lysine + NADH + H+ (R07618, EC 1.8.1.4). Catalysed by dihydrolipoyl dehydrogenase: lpd.

Further reactions
alpha-D-Glucose <=> beta-D-Glucose (R01602, EC 5.1.3.3). Catalysed by aldose 1-epimerase: galM (NCTC13651_00477).
beta-D-Glucose => beta-D-Glucose 6-phosphate. Polyphosphate + beta-D-Glucose <=> Polyphosphate + beta-D-Glucose 6-phosphate (R02187, EC 2.7.1.63). Catalysed by polyphosphate glucokinase: ppgK.
alpha-D-Glucose 6-phosphate <=> beta-D-Glucose 6-phosphate (R02739, EC 5.3.1.9). Catalysed by glucose-6-phosphate isomerase: pgi.
alpha-D-Glucose 6-phosphate <=> beta-D-Fructose 6-phosphate (R02740, EC 5.3.1.9). Catalysed by glucose-6-phosphate isomerase: pgi.
D-Fructose 6-phosphate <=> D-Fructose 1,6-bisphosphate. Diphosphate + D-Fructose 6-phosphate <=> Orthophosphate + D-Fructose 1,6-bisphosphate (R00764, EC 2.7.1.90). Catalysed by diphosphate-dependent phosphofructokinase: pfp (NCTC13651_01415); ATP-dependent phosphofructokinase / diphosphate-dependent phosphofructokinase: pfkA_2.
Pyruvate <=> Phosphoenolpyruvate. ATP + Pyruvate + Orthophosphate <=> AMP + Phosphoenolpyruvate + Diphosphate (R00206, EC 2.7.9.1). Catalysed by pyruvate, orthophosphate dikinase: ppdK (NCTC13651_02564).
Acetaldehyde <=> Acetate. Acetaldehyde + NAD+ + H2O <=> Acetate + NADH + H+ (R00710, EC 1.2.1.3). Catalysed by aldehyde dehydrogenase (NAD+): aldA (NCTC13651_02003).
(S)-Lactate <=> Pyruvate. (S)-Lactate + NAD+ <=> Pyruvate + NADH + H+ (R00703, EC 1.1.1.27). Catalysed by L-lactate dehydrogenase: ldh2 (NCTC13651_02604).
D-Glucose 1-phosphate <=> alpha-D-Glucose 6-phosphate (R00959, EC 5.4.2.2). Catalysed by phosphoglucomutase: pgm (NCTC13651_01204).
Salicin 6-phosphate => beta-D-Glucose 6-phosphate. Salicin 6-phosphate + H2O <=> Salicyl alcohol + beta-D-Glucose 6-phosphate (R05134, EC 3.2.1.86). Catalysed by 6-phospho-beta-glucosidase: bglH_1 (NCTC13651_01263), bglH_2 (NCTC13651_01265).
Arbutin 6-phosphate => beta-D-Glucose 6-phosphate. Arbutin 6-phosphate + H2O <=> Hydroquinone + beta-D-Glucose 6-phosphate (R05133, EC 3.2.1.86). Catalysed by 6-phospho-beta-glucosidase: bglH_1, bglH_2.

Modules complete in this genome
Glycolysis, core module involving three-carbon compounds (M00002)
Glycolysis (Embden-Meyerhof pathway), glucose => pyruvate (M00001)
Pyruvate oxidation, pyruvate => acetyl-CoA (M00307)
